# Valine, leucine and isoleucine biosynthesis - Nicoliella spurrieriana
KEGG pathway lbe00290
Organism: Nicoliella spurrieriana (Prokaryotes > Bacteria > Bacilli > Nicoliella)
Projected from a reference pathway through KEGG orthologs, so not all of it need apply to this organism.
Class: Metabolism > Amino acid metabolism

Leucine biosynthesis, 2-oxoisovalerate => 2-oxoisocaproate (module M00432, complete in this genome)
(1) 3-Methyl-2-oxobutanoic acid + Acetyl-CoA => alpha-Isopropylmalate. alpha-Isopropylmalate + CoA <=> Acetyl-CoA + 3-Methyl-2-oxobutanoic acid + H2O (R01213, EC 2.3.3.13). Catalysed by 2-isopropylmalate synthase: MOO44_03920.
(2) alpha-Isopropylmalate <=> (2R,3S)-3-Isopropylmalate. alpha-Isopropylmalate <=> 2-Isopropylmaleate + H2O (R03968, EC 4.2.1.33). Catalysed by 3-isopropylmalate/(R)-2-methylmalate dehydratase large subunit: leuC (MOO44_03930); 3-isopropylmalate/(R)-2-methylmalate dehydratase small subunit: leuD (MOO44_03935). Then: (2R,3S)-3-Isopropylmalate <=> 2-Isopropylmaleate + H2O (R04001, EC 4.2.1.33). Catalysed by 3-isopropylmalate/(R)-2-methylmalate dehydratase large subunit: leuC; 3-isopropylmalate/(R)-2-methylmalate dehydratase small subunit: leuD.
(3) (2R,3S)-3-Isopropylmalate => 4-Methyl-2-oxopentanoate. (2R,3S)-3-Isopropylmalate + NAD+ <=> (2S)-2-Isopropyl-3-oxosuccinate + NADH + H+ (R04426, EC 1.1.1.85). Catalysed by 3-isopropylmalate dehydrogenase: leuB (MOO44_03925). Then: 4-Methyl-2-oxopentanoate + CO2 <=> (2S)-2-Isopropyl-3-oxosuccinate (R01652). Non-enzymatic.

Isoleucine biosynthesis, pyruvate => 2-oxobutanoate (module M00535, partly present)
(1) Pyruvate => (R)-2-Methylmalate. Reaction R07399. No gene is listed for this step.
(2) (R)-2-Methylmalate => 2-Methylmaleate. (R)-2-Methylmalate <=> 2-Methylmaleate + H2O (R03896, EC 4.2.1.35). Catalysed by 3-isopropylmalate/(R)-2-methylmalate dehydratase large subunit: leuC; 3-isopropylmalate/(R)-2-methylmalate dehydratase small subunit: leuD.
(3) 2-Methylmaleate => D-erythro-3-Methylmalate. 2-Methylmaleate + H2O <=> D-erythro-3-Methylmalate (R03898, EC 4.2.1.35). Catalysed by 3-isopropylmalate/(R)-2-methylmalate dehydratase large subunit: leuC; 3-isopropylmalate/(R)-2-methylmalate dehydratase small subunit: leuD.
(4) D-erythro-3-Methylmalate => 2-Oxobutanoate. 2-Oxobutanoate + CO2 + NADH + H+ <=> D-erythro-3-Methylmalate + NAD+ (R00994, EC 1.1.1.85). Catalysed by 3-isopropylmalate dehydrogenase: leuB.

Further reactions
Pyruvate => (S)-2-Acetolactate. (S)-2-Acetolactate + CO2 <=> 2 Pyruvate (R00226, EC 2.2.1.6). Catalysed by acetolactate synthase I/II/III large subunit: alsS (MOO44_00525).
3-Methyl-2-oxobutanoic acid => L-Valine. L-Valine + 2-Oxoglutarate <=> 3-Methyl-2-oxobutanoic acid + L-Glutamate (R01214, EC 2.6.1.42). Catalysed by branched-chain amino acid aminotransferase: MOO44_01575.
2-Oxobutanoate => (S)-2-Aceto-2-hydroxybutanoate. Pyruvate + 2-Oxobutanoate <=> (S)-2-Aceto-2-hydroxybutanoate + CO2 (R08648, EC 2.2.1.6). Catalysed by acetolactate synthase I/II/III large subunit: alsS.
(S)-3-Methyl-2-oxopentanoic acid => L-Isoleucine. L-Isoleucine + 2-Oxoglutarate <=> (S)-3-Methyl-2-oxopentanoic acid + L-Glutamate (R02199, EC 2.6.1.42). Catalysed by branched-chain amino acid aminotransferase: MOO44_01575.
L-Leucine <=> 4-Methyl-2-oxopentanoate. L-Leucine + 2-Oxoglutarate <=> 4-Methyl-2-oxopentanoate + L-Glutamate (R01090, EC 2.6.1.42). Catalysed by branched-chain amino acid aminotransferase: MOO44_01575.

Modules complete in this genome
Leucine biosynthesis, 2-oxoisovalerate => 2-oxoisocaproate (M00432)
